Organism: Panacibacter ginsenosidivorans Gsoil1550, genome GCF_007971225.1 (Bacteroidota); 13 of 21 orthologous groups of one pathway present.

- SUI1, Translation initiation factor 1 (eIF-1/SUI1) (COG0023): FRZ67_RS13105 (WP_147190000.1, 114 aa)
- TufA, Translation elongation factor EF-Tu, a GTPase (COG0050): FRZ67_RS03605 (WP_147188228.1, 395 aa)
- Pth, Peptidyl-tRNA hydrolase (COG0193; EC 3.1.1.29): FRZ67_RS00485 (WP_147187651.1, 191 aa)
- PrfA, Protein chain release factor RF1 (COG0216): FRZ67_RS13940 (WP_147190259.1, 354 aa)
- Efp, Translation elongation factor P (EF-P)/translation initiation factor 5A (eIF-5A) (COG0231): FRZ67_RS00720 (WP_147187694.1, 188 aa)
- Tsf, Translation elongation factor EF-Ts (COG0264): FRZ67_RS15785 (WP_147190973.1, 280 aa)
- InfC, Translation initiation factor IF-3 (COG0290): FRZ67_RS05035 (WP_147188494.1, 197 aa)
- InfA, Translation initiation factor IF-1 (COG0361): FRZ67_RS07780 (WP_147189005.1, 72 aa)
- FusA, Translation elongation factor EF-G, a GTPase (COG0480): FRZ67_RS02450 (WP_147188021.1, 711 aa), FRZ67_RS06745 (WP_147188805.1, 716 aa)
- InfB, Translation initiation factor IF-2, a GTPase (COG0532): FRZ67_RS14970 (WP_147190665.1, 980 aa)
- PrfB, Protein chain release factor PrfB (COG1186): FRZ67_RS05685 (WP_147188618.1, 364 aa), FRZ67_RS19555 (WP_147192267.1, 135 aa)
- eRF1, Peptide chain release factor 1 (eRF1) (COG1503): FRZ67_RS00170 (WP_147187593.1, 364 aa)
- PrfC, Peptide chain release factor RF-3 (COG4108): FRZ67_RS22450 (WP_147192799.1, 528 aa)
Not found in this genome: SUI2 (COG1093), GCD2 (COG1184), GCD7 (COG1601), TIF6 (COG1976), EFB1 (COG2092), SelB (COG3276), TEF1 (COG5256), GCD11 (COG5257)

Pathway or system: Translation factors.
